Flagellar assembly - Echinicola vietnamensis
KEGG pathway evi02040
Organism: Echinicola vietnamensis (Prokaryotes > Bacteria > Bacteroidota > Echinicola)
Genes are placed on KEGG's reference pathway by orthology. The organism may not use every step.
Class: Cellular Processes > Cell motility

[Genes]
  Echvi_3437: RNA polymerase sigma factor, sigma-70 family [K03086]
  Echvi_0071: RNA polymerase sigma-54 factor [K03092]
